One subsystem of Exophiala_mesophila_CCFEE_6314_GCA_004011775.1-O--117.44078788644684 (zoey-rw/soil_microbe_GEMs), a genome-scale metabolic model of Exophiala mesophila: 12 reactions and 12 genes.
The model file names no subsystems; reactions are grouped by the subsystem or pathway that their identifiers have in BiGG, VMH, KEGG or MetaCyc, so a group may be only a fragment of its pathway.

1. ethanol:NAD+ oxidoreductase (1.1.1.1|1.1.1.71)
   acetaldehyde + H+ + NADH(2-) ⇌ ethanol + NAD(1-)  (mitochondrion)
   Genes: RVX74841.1 or RVX68044.1
   KEGG R00754

2. (S)-Lactate:NAD+ oxidoreductase (1.1.1.27)
   H+ + NADH(2-) + pyruvate ⇌ (S)-lactate + NAD(1-)  (peroxisome)
   Genes: RVX73102.1
   KEGG R00703

3. Acetaldehyde:NADP+ oxidoreductase(1.2.1.4|1.2.1.5|1.2.1.-)
   acetaldehyde + H2O + NADP(3-) → acetate + 2 H+ + NADPH(4-)  (mitochondrion)
   Genes: RVX74010.1
   KEGG R00711

4. D-glyceraldehyde-3-phosphate aldose-ketose-isomerase (5.3.1.1)
   glycerone phosphate ⇌ D-glyceraldehyde 3-phosphate(2-)  (cytosol)
   Genes: RVX70696.1 or RVX67227.1
   KEGG R01015

5. D-glyceraldehyde-3-phosphate:NAD+ oxidoreductase (phosphorylating) (1.2.1.12|1.2.1.59)
   D-glyceraldehyde 3-phosphate(2-) + NAD(1-) + phosphate → 3-phosphonato-D-glyceroyl phosphate(4-) + H+ + NADH(2-)  (cytosol)
   Genes: RVX74308.1
   KEGG R01061

6. ATP:3-phospho-D-glycerate 1-phosphotransferase (2.7.2.3)
   3-phosphonato-D-glyceroyl phosphate(4-) + ADP(3-) ⇌ 3-phosphonato-D-glycerate(3-) + ATP(4-)  (cytosol)
   Genes: RVX71966.1
   KEGG R01512

7. D-phosphoglycerate 2.3-phosphomutase (5.4.2.11|5.4.2.12)
   3-phosphonato-D-glycerate(3-) ⇌ 2-phosphonato-D-glycerate(3-)  (cytosol)
   Genes: RVX75224.1
   KEGG R01518

8. 2-phospho-D-glycerate hydro-lyase (phosphoenolpyruvate-forming) (4.2.1.11)
   2-phosphonato-D-glycerate(3-) ⇌ H2O + phosphonatoenolpyruvate  (cytosol)
   Genes: RVX73894.1
   KEGG R00658

9. ethanol:NAD+ oxidoreductase (1.1.1.1|1.1.1.71)
   acetaldehyde + H+ + NADH(2-) ⇌ ethanol + NAD(1-)  (cytosol)
   Genes: RVX74841.1 or RVX68044.1
   KEGG R00754

10. (S)-Lactate:NAD+ oxidoreductase (1.1.1.27)
   (S)-lactate + NAD(1-) ⇌ H+ + NADH(2-) + pyruvate  (cytosol)
   Genes: RVX73102.1
   KEGG R00703

11. D-Glucose 6-phosphate ketol-isomerase (5.3.1.9)
   alpha-D-glucose 6-phosphate(2-) ⇌ beta-D-fructofuranose 6-phosphate(2-)  (cytosol)
   Genes: RVX74497.1
   KEGG R02740

12. D-Glucose 1-phosphate 1.6-phosphomutase (5.4.2.2|5.4.2.5)
   alpha-D-glucose 6-phosphate(2-) ⇌ alpha-D-glucose 1-phosphate(2-)  (cytosol)
   Genes: RVX73750.1
   KEGG R00959

Genes: RVX74841.1, RVX68044.1, RVX73102.1, RVX74308.1, RVX74010.1, RVX71966.1, RVX73894.1, RVX70696.1, RVX67227.1, RVX74497.1, RVX75224.1, RVX73750.1

Subsystem: Glycolysis / Gluconeogenesis